Organism: Camellia sinensis. Proteins placed by automatic annotation (unreviewed entries).

Sub-pathway: pyridoxal 5'-phosphate from pyridoxamine 5'-phosphate
Step 1 of 1: NAD(P)H-hydrate epimerase (EC 5.1.99.6). Genes: HYC85_020318 (A0A7J7GT39), HYC85_012198 (A0A7J7HC81)
  (6R)-NADPHX = (6S)-NADPHX [RHEA:32227]
  (6R)-NADHX = (6S)-NADHX [RHEA:32215]

Not placed at a step:
Other members. Genes: HYC85_003182 (A0A7J7IAK3)

Pathway: pyridoxal 5'-phosphate salvage (cofactor metabolism) in Camellia sinensis.
